Organism: Homo sapiens

Predicted complexes listed under this subunit:
1. [this subunit], NDUFB8, NDUFA8 [hu.MAP]
2. NDUFA1, [this subunit], NDUFA8, NDUFV3 [hu.MAP]
3. [this subunit], NDUFB8, NDUFA8, NDUFV3 [hu.MAP]
4. [this subunit], HSPA4L, CACNA2D1, NUP188 [Havugimana2012]

Subunit: NDUFS4